AGORA2 Bacteroides fragilis ERR2230137: NAD metabolism
Organism: Bacteroides fragilis ERR2230137
15 reactions and 14 genes.

1. L-aspartate oxidase, EC 1.4.3.16
   L-aspartate + H2O + O2 → Hydrogen peroxide + Ammonium + Oxaloacetate  (cytosol)
   Genes: ERR2230137.contigs.RAST.CDS.2102
   MetaNetX MNXR81763

2. L-aspartate oxidase, EC 1.4.3.16
   L-aspartate + Fumarate → H+ + Iminoaspartate + Succinate  (cytosol)

3. quinolinate synthase, EC 4.1.99.-
   Dihydroxyacetone phosphate + Iminoaspartate → 2 H2O + phosphate + quinolinate(2-)  (cytosol)
   Genes: ERR2230137.contigs.RAST.CDS.2081
   MetaNetX MNXR84092

4. Nicotinate-Nucleotide Diphosphorylase (Carboxylating), EC 2.4.2.19
   2 H+ + 5-Phospho-alpha-D-ribose 1-diphosphate + quinolinate(2-) → CO2 + Nicotinate D-ribonucleotide + Diphosphate  (cytosol)
   Genes: ERR2230137.contigs.RAST.CDS.4250
   Rhea 12736; KEGG R03348; MetaNetX MNXR101980

5. Nicotinate-Nucleotide Adenylyltransferase, EC 2.7.7.1, 2.7.7.18
   ATP + H+ + Nicotinate D-ribonucleotide → Deamino-NAD+ + Diphosphate  (cytosol)
   Genes: ERR2230137.contigs.RAST.CDS.3593
   Rhea 22863; KEGG R03005; MetaNetX MNXR101978

6. NAD synthase (nh3), EC 6.3.1.5, 6.3.5.1
   ATP + Deamino-NAD+ + Ammonium → AMP + H+ + NAD+ + Diphosphate  (cytosol)
   Genes: ERR2230137.contigs.RAST.CDS.1705
   Rhea 21191; KEGG R00189; MetaNetX MNXR101897

7. NAD Synthase (Glutamine-Hydrolysing), EC 6.3.5.1
   ATP + Deamino-NAD+ + L-glutamine + H2O → AMP + L-glutamate + H+ + NAD+ + Diphosphate  (cytosol)
   Genes: ERR2230137.contigs.RAST.CDS.1705
   Rhea 24387; KEGG R00257; MetaNetX MNXR97678

8. Nicotinate-nucleotide dimethylbenzimidazole phosphoribosyltransferase, EC 2.4.2.21
   5,6-Dimethylbenzimidazole + Nicotinate D-ribonucleotide → N1-(5-Phospho-alpha-D-ribosyl)-5,6-dimethylbenzimidazole + H+ + Nicotinate  (cytosol)
   Genes: ERR2230137.contigs.RAST.CDS.1345
   MetaNetX MNXR3837

9. NAPRTase, EC 2.4.2.11
   H+ + Nicotinate + 5-Phospho-alpha-D-ribose 1-diphosphate → Nicotinate D-ribonucleotide + Diphosphate  (cytosol)
   Genes: ERR2230137.contigs.RAST.CDS.3285
   MetaNetX MNXR101910

10. Nicotinate D-Ribonucleotide Phosphohydrolase, EC 3.1.3.-, 3.1.3.5
   H2O + Nicotinate D-ribonucleotide → Nicotinate D-ribonucleoside + phosphate  (cytosol)
   Genes: ERR2230137.contigs.RAST.CDS.843 or ERR2230137.contigs.RAST.CDS.2828 or ERR2230137.contigs.RAST.CDS.2827 or ERR2230137.contigs.RAST.CDS.583
   Rhea 30938; KEGG R03346; MetaNetX MNXR102027

11. nucleotide phosphatase, EC 2.4.2.1
   H+ + Nicotinate + alpha-D-Ribose 1-phosphate ⇌ Nicotinate D-ribonucleoside + phosphate  (cytosol)
   Genes: ERR2230137.contigs.RAST.CDS.2368 or ERR2230137.contigs.RAST.CDS.3227
   MetaNetX MNXR3856

12. L-aspartate oxidase, EC 1.4.3.16
   L-aspartate + O2 → Hydrogen peroxide + H+ + Iminoaspartate  (cytosol)
   Genes: ERR2230137.contigs.RAST.CDS.2102
   MetaNetX MNXR81767

13. NAD Kinase, EC 2.7.1.23
   ATP + NAD+ → ADP + H+ + NADP+  (cytosol)
   Genes: ERR2230137.contigs.RAST.CDS.442
   Rhea 18632; KEGG R00104; MetaNetX MNXR101882

14. NAD kinase (dTTP), EC 2.7.1.23
   dTTP + NAD+ → dTDP + H+ + NADP+  (cytosol)
   Genes: ERR2230137.contigs.RAST.CDS.442
   MetaNetX MNXR94325

15. Purine-Nucleoside Phosphorylase, EC 2.4.2.-, 2.4.2.1
   phosphate + N-Ribosylnicotinamide ⇌ H+ + Nicotinamide + alpha-D-Ribose 1-phosphate  (cytosol)
   Genes: (ERR2230137.contigs.RAST.CDS.3227 or ERR2230137.contigs.RAST.CDS.2368) or ERR2230137.contigs.RAST.CDS.3227
   KEGG R02294; MetaNetX MNXR103048

Genes: ERR2230137.contigs.RAST.CDS.2102, ERR2230137.contigs.RAST.CDS.442, ERR2230137.contigs.RAST.CDS.1705, ERR2230137.contigs.RAST.CDS.3285, ERR2230137.contigs.RAST.CDS.3593, ERR2230137.contigs.RAST.CDS.1345, ERR2230137.contigs.RAST.CDS.4250, ERR2230137.contigs.RAST.CDS.2368, ERR2230137.contigs.RAST.CDS.3227, ERR2230137.contigs.RAST.CDS.843, ERR2230137.contigs.RAST.CDS.2828, ERR2230137.contigs.RAST.CDS.2827, ERR2230137.contigs.RAST.CDS.583, ERR2230137.contigs.RAST.CDS.2081